L-proline degradation into L-glutamate in Aspergillus oryzae RIB40

Class: Amino-acid degradation. Proteins placed by automatic annotation (unreviewed entries).

Sub-pathway: L-glutamate from L-proline
Step 2 of 2: L-glutamate gamma-semialdehyde dehydrogenase (EC 1.2.1.88). Genes: AO090012000606 (Q2UCF9), AO090001000549 (Q2UN07), AO090005000037 (Q2UTF7)
  L-glutamate 5-semialdehyde + NAD(+) + H2O = L-glutamate + NADH + 2 H(+) [RHEA:30235]
